Organism: Flavisolibacter ginsengisoli DSM 18119. Proteins placed by automatic annotation (unreviewed entries).

Sub-pathway: L-homocysteine from O-succinyl-L-homoserine
Step 1 of 1. Genes: metZ (SAMN02745131_00145, A0A1M4SK72)
  O-succinyl-L-homoserine + hydrogen sulfide = L-homocysteine + succinate [RHEA:27826]

Sub-pathway: L-homoserine from L-aspartate
Step 1 of 3: aspartate kinase (EC 2.7.2.4). Genes: SAMN02745131_00703 (A0A1M4ULK6), SAMN02745131_02201 (A0A1M5AAY3)
  L-aspartate + ATP = 4-phospho-L-aspartate + ADP [RHEA:23776]
Step 1 of 3: aspartate kinase (EC 2.7.2.4); homoserine dehydrogenase (EC 1.1.1.3). Genes: SAMN02745131_04100 (A0A1M5GAZ6)
  L-aspartate + ATP = 4-phospho-L-aspartate + ADP [RHEA:23776]
  L-homoserine + NAD(+) = L-aspartate 4-semialdehyde + NADH + H(+) [RHEA:15757]
  L-homoserine + NADP(+) = L-aspartate 4-semialdehyde + NADPH + H(+) [RHEA:15761]
Step 2 of 3: aspartate-semialdehyde dehydrogenase (EC 1.2.1.11). Genes: asd (SAMN02745131_03521, A0A1M5EGX4)
  L-aspartate 4-semialdehyde + phosphate + NADP(+) = 4-phospho-L-aspartate + NADPH + H(+) [RHEA:24284]
Step 3 of 3: homoserine dehydrogenase (EC 1.1.1.3). Genes: SAMN02745131_02139 (A0A1M5A517)
  L-homoserine + NADP(+) = L-aspartate 4-semialdehyde + NADPH + H(+) [RHEA:15761]

Sub-pathway: L-methionine from L-homocysteine (MetH route)
Step 1 of 1: methionine synthase (EC 2.1.1.13). Genes: SAMN02745131_03432 (A0A1M5E5P0)
  (6S)-5-methyl-5,6,7,8-tetrahydrofolate + L-homocysteine = (6S)-5,6,7,8-tetrahydrofolate + L-methionine [RHEA:11172]

Sub-pathway: O-acetyl-L-homoserine from L-homoserine
Step 1 of 1: homoserine O-acetyltransferase (EC 2.3.1.31). Genes: metXA (SAMN02745131_00146, A0A1M4SK69), metXA (SAMN02745131_02140, A0A1M5A596)
  L-homoserine + acetyl-CoA = O-acetyl-L-homoserine + CoA [RHEA:13701]

Pathway: L-methionine biosynthesis via de novo pathway (amino-acid biosynthesis) in Flavisolibacter ginsengisoli DSM 18119.
